Nucleotide salvage pathway in Leptotrichia wadei F0279
Subsystem of AGORA2 Leptotrichia wadei F0279, a genome-scale metabolic model of Leptotrichia wadei F0279, version 2.01. It holds 4 reactions and 3 genes.
Reactions are grouped by the subsystem they have in other AGORA2 strains.

1. Adenine Phosphoribosyltransferase (ADPT), EC 2.4.2.7, 2.4.2.8
   Adenine + 5-Phospho-alpha-D-ribose 1-diphosphate → AMP + Diphosphate  (cytoplasm)
   Genes: HMPREF9015_RS04870

2. Guanine Phosphoribosyltransferase (GUAPRT), EC 2.4.2.22, 2.4.2.7, 2.4.2.8
   Guanine + 5-Phospho-alpha-D-ribose 1-diphosphate → GMP + Diphosphate  (cytoplasm)
   Genes: HMPREF9015_RS04690

3. Hypoxanthine Phosphoribosyltransferase (Hypoxanthine) (HXPRT), EC 2.4.2.8
   Hypoxanthine + 5-Phospho-alpha-D-ribose 1-diphosphate → IMP + Diphosphate  (cytoplasm)
   Genes: HMPREF9015_RS04690

4. uracil phosphoribosyltransferase (UPPRT), EC 2.4.2.9
   5-Phospho-alpha-D-ribose 1-diphosphate + uracil → Diphosphate + UMP  (cytoplasm)
   Genes: unknown gene and HMPREF9015_RS05045